# Histidine metabolism - Heliomicrobium modesticaldum
KEGG pathway hmo00340
Organism: Heliomicrobium modesticaldum (Prokaryotes > Bacteria > Clostridia > Heliomicrobium)
The steps and any description are KEGG's general ones. This genome's genes are matched to them by orthology.
Class: Metabolism > Amino acid metabolism

Histidine biosynthesis, PRPP => histidine (module M00026, complete in this genome)
1. 5-Phospho-alpha-D-ribose 1-diphosphate <=> 1-(5-Phospho-D-ribosyl)-ATP. 1-(5-Phospho-D-ribosyl)-ATP + Diphosphate <=> ATP + 5-Phospho-alpha-D-ribose 1-diphosphate (R01071, EC 2.4.2.17). Catalysed by ATP phosphoribosyltransferase: hisG (HM1_3052); ATP phosphoribosyltransferase regulatory subunit: hisS (HM1_3053).
2. 1-(5-Phospho-D-ribosyl)-ATP => Phosphoribosyl-AMP. 1-(5-Phospho-D-ribosyl)-ATP + H2O <=> Phosphoribosyl-AMP + Diphosphate (R04035, EC 3.6.1.31). Catalysed by phosphoribosyl-AMP cyclohydrolase / phosphoribosyl-ATP pyrophosphohydrolase: hisI (HM1_3044).
3. Phosphoribosyl-AMP => 5-(5-Phospho-D-ribosylaminoformimino)-1-(5-phosphoribosyl)-imidazole-4-carboxamide. Phosphoribosyl-AMP + H2O <=> 5-(5-Phospho-D-ribosylaminoformimino)-1-(5-phosphoribosyl)-imidazole-4-carboxamide (R04037, EC 3.5.4.19). Catalysed by phosphoribosyl-AMP cyclohydrolase / phosphoribosyl-ATP pyrophosphohydrolase: hisI.
4. 5-(5-Phospho-D-ribosylaminoformimino)-1-(5-phosphoribosyl)-imidazole-4-carboxamide <=> N-(5'-Phospho-D-1'-ribulosylformimino)-5-amino-1-(5''-phospho-D-ribosyl)-4-imidazolecarboxamide (R04640, EC 5.3.1.16). Catalysed by phosphoribosylformimino-5-aminoimidazole carboxamide ribotide isomerase: hisA (HM1_3046).
5. N-(5'-Phospho-D-1'-ribulosylformimino)-5-amino-1-(5''-phospho-D-ribosyl)-4-imidazolecarboxamide => D-erythro-1-(Imidazol-4-yl)glycerol 3-phosphate. N-(5'-Phospho-D-1'-ribulosylformimino)-5-amino-1-(5''-phospho-D-ribosyl)-4-imidazolecarboxamide + L-Glutamine <=> D-erythro-1-(Imidazol-4-yl)glycerol 3-phosphate + 1-(5'-Phosphoribosyl)-5-amino-4-imidazolecarboxamide + L-Glutamate (R04558, EC 4.3.2.10). Catalysed by imidazole glycerol-phosphate synthase subunit HisF: hisF (HM1_3045); imidazole glycerol-phosphate synthase subunit HisH: hisH (HM1_3047).
6. D-erythro-1-(Imidazol-4-yl)glycerol 3-phosphate => 3-(Imidazol-4-yl)-2-oxopropyl phosphate. D-erythro-1-(Imidazol-4-yl)glycerol 3-phosphate <=> 3-(Imidazol-4-yl)-2-oxopropyl phosphate + H2O (R03457, EC 4.2.1.19). Catalysed by imidazoleglycerol-phosphate dehydratase: hisB (HM1_3048).
7. 3-(Imidazol-4-yl)-2-oxopropyl phosphate <=> L-Histidinol phosphate. L-Histidinol phosphate + 2-Oxoglutarate <=> 3-(Imidazol-4-yl)-2-oxopropyl phosphate + L-Glutamate (R03243, EC 2.6.1.9). Catalysed by histidinol-phosphate aminotransferase: hisC (HM1_3049).
8. L-Histidinol phosphate => L-Histidinol. L-Histidinol phosphate + H2O <=> L-Histidinol + Orthophosphate (R03013, EC 3.1.3.15). Catalysed by histidinol-phosphatase (PHP family): hisJ (HM1_1034), hisJ (HM1_2038).
9. L-Histidinol => L-Histidinal. L-Histidinol + NAD+ <=> L-Histidinal + NADH + H+ (R03012, EC 1.1.1.23). Catalysed by histidinol dehydrogenase: hisD (HM1_3051).
10. L-Histidinal => L-Histidine. L-Histidinal + H2O + NAD+ <=> L-Histidine + NADH + H+ (R01163, EC 1.1.1.23). Catalysed by histidinol dehydrogenase: hisD.

Modules complete in this genome
- Histidine biosynthesis, PRPP => histidine (M00026)
